# Carbon fixation pathways in prokaryotes - Clostridium innocuum
KEGG pathway ciu00720
Organism: Clostridium innocuum (Prokaryotes > Bacteria > Clostridia > Clostridium)
Genes are placed on KEGG's reference pathway by orthology. The organism may not use every step.
Class: Metabolism > Energy metabolism

Carbon fixation is an important pathway for autotrophs living in various environments. Plants and cyanobacteria fix CO2 as organic compounds using solar energy mainly by the reductive pentose phosphate cycle (also called Calvin cycle, Calvin-Benson cycle, or Calvin-Benson-Bassham cycle). There are, at least, five additional carbon fixation pathways known to exist in autotrophic bacteria and archaea, which differ in reducing compounds, energy source, and oxygen sensitivity of enzymes. (i) The reductive citric acid cycle (Arnon-Buchanan cycle) is found in microaerophiles and anaerobes, such as green sulfur bacteria. In one complete turn of this cycle, four molecules of CO2 are fixed by the enzymes that are sensitive to oxygen, resulting in the production of one molecule of oxaloacetate, which is itself an intermediate of the cycle. (ii) The reductive acetyl-CoA pathway (Wood-Ljungdahl pathway) is found in strictly anaerobic bacteria and archaea (Proteobacteria, Planctomycetes, Spirochaetes, and Euryarchaeota), some of which are methane-forming. A bifunctional enzyme, carbon monoxide dehydrogenase/acetyl-CoA synthase, catalyzes the reactions from CO2 to CO and from CO2 to a methyl group, and then to generate acetyl-CoA. (iii) The 3-hydroxypropionate bicycle is found in some green non-sulphur bacteria of the family Chloroflexaceae. In one complete turn of this bicycle, three molecules of bicarbonate are converted into one molecule of pyruvate. In addition, this bicycle provides the secondary benefit of useful intermediates for biosynthesis: acetyl-CoA, glyoxylate, and succinyl-CoA. (iv) The hydroxypropionate-hydroxybutyrate cycle is found in aerobic Crenarchaeota, Acidianus, Metallosphaera, and Sulfolobales. Some of the intermediates and the carboxylation reactions are the same as in the 3-hydroxypropionate bicycle. One complete turn of this cycle generates two molecules of acetyl-CoA, one of which is reutilized in the the cycle and the other is removed for cell material biosynthesis. (v) The dicarboxylate-hydroxybutyrate cycle was named after its intermediates: succinate (a kind of dicarboxylate) and hydroxybutyrate. This cycle has been found only in Ignicoccus hospitals, a strictly anaerobic hyperthermophilic archaea. Recent genome study suggests that this cycle may exist in Desulfurococcales (to which Ignicoccus belongs) and Thermoproteales (a taxon close to the origin of archaea). The first half of the cycle, from acetyl-CoA to succinate-CoA, corresponds to the reductive citric acid cycle and the latter half of the cycle, from succinate-CoA to two molecules of acetyl-CoA, corresponds to the hydroxypropionate-hydroxybutyrate cycle.

Phosphate acetyltransferase-acetate kinase pathway, acetyl-CoA => acetate (module M00579, complete in this genome)
Step 1: Acetyl-CoA <=> Acetyl phosphate. Acetyl-CoA + Orthophosphate <=> CoA + Acetyl phosphate (R00230, EC 2.3.1.8). Catalysed by phosphate acetyltransferase: pta (G4D55_02305), G4D55_11990, pta (G4D55_17635).
Step 2: Acetyl phosphate <=> Acetate. ATP + Acetate <=> ADP + Acetyl phosphate (R00315, EC 2.7.2.1). Catalysed by acetate kinase: G4D55_11530.

Further reactions
* Acetyl-CoA => Malonyl-CoA. ATP + Acetyl-CoA + HCO3- <=> ADP + Orthophosphate + Malonyl-CoA (R00742, EC 6.4.1.2). Catalysed by acetyl-CoA carboxylase, biotin carboxylase subunit: accC (G4D55_14300); acetyl-CoA carboxylase carboxyl transferase subunit alpha: G4D55_14290; acetyl-CoA carboxylase carboxyl transferase subunit beta: G4D55_14295; acetyl-CoA carboxylase biotin carboxyl carrier protein: accB (G4D55_14305).
* Succinate <=> Fumarate. Quinone + Succinate <=> Hydroquinone + Fumarate (R02164, EC 1.3.5.1). Catalysed by succinate dehydrogenase membrane anchor subunit: G4D55_02795.
* Fumarate <=> (S)-Malate. (S)-Malate <=> Fumarate + H2O (R01082, EC 4.2.1.2). Catalysed by fumarate hydratase, class II: fumC (G4D55_07030).
* Acetoacetyl-CoA => Acetyl-CoA. 2 Acetyl-CoA <=> CoA + Acetoacetyl-CoA (R00238, EC 2.3.1.9). Catalysed by acetyl-CoA C-acetyltransferase: G4D55_11860, G4D55_11865.
* Acetyl-CoA => Pyruvate. 2 Reduced ferredoxin + Acetyl-CoA + CO2 + 2 H+ <=> 2 Oxidized ferredoxin + Pyruvate + CoA (R01196, EC 1.2.7.1). Catalysed by pyruvate-ferredoxin/flavodoxin oxidoreductase: nifJ (G4D55_06805).
* Acetyl-CoA => Pyruvate. Pyruvate + CoA + Oxidized flavodoxin <=> Acetyl-CoA + CO2 + Reduced flavodoxin (R10866, EC 1.2.8.1). Catalysed by pyruvate-ferredoxin/flavodoxin oxidoreductase: nifJ.
* Pyruvate => Phosphoenolpyruvate. ATP + Pyruvate + Orthophosphate <=> AMP + Phosphoenolpyruvate + Diphosphate (R00206, EC 2.7.9.1). Catalysed by pyruvate, orthophosphate dikinase: G4D55_07915.
* Formate + Tetrahydrofolate => 10-Formyltetrahydrofolate. Tetrahydrofolate + Formate + ATP <=> ADP + Orthophosphate + 10-Formyltetrahydrofolate (R00943, EC 6.3.4.3). Catalysed by formate--tetrahydrofolate ligase: G4D55_19740.
* 10-Formyltetrahydrofolate => 5,10-Methenyltetrahydrofolate. 5,10-Methenyltetrahydrofolate + H2O <=> 10-Formyltetrahydrofolate + H+ (R01655, EC 3.5.4.9). Catalysed by methylenetetrahydrofolate dehydrogenase (NADP+) / methenyltetrahydrofolate cyclohydrolase: folD (G4D55_01330).
* 5,10-Methenyltetrahydrofolate => 5,10-Methylenetetrahydrofolate. 5,10-Methylenetetrahydrofolate + NADP+ <=> 5,10-Methenyltetrahydrofolate + NADPH (R01220, EC 1.5.1.5). Catalysed by methylenetetrahydrofolate dehydrogenase (NADP+) / methenyltetrahydrofolate cyclohydrolase: folD.

Compounds on the reference map, across all species
CO2; Pyruvate; Acetyl-CoA; 2-Oxoglutarate; Acetate; Oxaloacetate; Succinate; Glyoxylate; Formate; Phosphoenolpyruvate; Malonyl-CoA; Succinyl-CoA; Propanoyl-CoA; Tetrahydrofolate; Fumarate; 5,10-Methylenetetrahydrofolate; (S)-Malate; Citrate; 3-Oxopropanoate; Acetyl phosphate; Succinate semialdehyde; 10-Formyltetrahydrofolate; CO; HCO3-; Isocitrate; Acetoacetyl-CoA; cis-Aconitate; 5-Methyltetrahydrofolate; 5,10-Methenyltetrahydrofolate; (3S)-Citryl-CoA; (S)-Methylmalonyl-CoA; Crotonoyl-CoA; Propenoyl-CoA; 4-Hydroxybutanoic acid; (3S)-Citramalyl-CoA; 3-Hydroxypropanoate; (S)-3-Hydroxybutanoyl-CoA; (R)-Methylmalonyl-CoA; L-Malyl-CoA; 3-Hydroxypropionyl-CoA; L-erythro-3-Methylmalyl-CoA; 2-Methylfumaryl-CoA; 4-Hydroxybutyryl-CoA; 3-Methylfumaryl-CoA

Modules complete in this genome
* Phosphate acetyltransferase-acetate kinase pathway, acetyl-CoA => acetate (M00579)

Related pathways
* Carbon fixation by Calvin cycle
